EMBL GEMs Enterovibrio pacificus CAIM 1920: Oxidative Phosphorylation
Organism: Enterovibrio pacificus CAIM 1920
27 reactions and 36 genes.
The model file names no subsystems; reactions are grouped by the subsystem or pathway that their identifiers have in BiGG, VMH, KEGG or MetaCyc, so a group may be only a fragment of its pathway.

1. Cytochrome oxidase bd (ubiquinol-8: 2 protons) (periplasm)
   2 H+ [cytosol] + 0.5 O2 [cytosol] + Ubiquinol-8 [cytosol] → H2O [cytosol] + Ubiquinone-8 [cytosol] + 2 H+ [periplasm]
   Genes: WP_068899052.1 and WP_068899319.1

2. Cytochrome oxidase bo3 (ubiquinol-8: 2.5 protons)
   2.5 H+ [cytosol] + 0.5 O2 [cytosol] + Ubiquinol-8 [cytosol] → H2O [cytosol] + Ubiquinone-8 [cytosol] + 2.5 H+ [extracellular space]
   Genes: WP_068899027.1 and WP_068899029.1 and WP_068899031.1 and WP_068899033.1

3. Cytochrome oxidase bo3 (ubiquinol-8: 4 protons) (periplasm)
   4 H+ [cytosol] + 0.5 O2 [cytosol] + Ubiquinol-8 [cytosol] → H2O [cytosol] + Ubiquinone-8 [cytosol] + 4 H+ [periplasm]
   Genes: WP_068899027.1 and WP_068899029.1 and WP_068899031.1 and WP_068899033.1

4. Glycerol-3-phosphate dehydrogenase (ubiquinone-8)
   Glycerol 3-phosphate + Ubiquinone-8 → Dihydroxyacetone phosphate + Ubiquinol-8  (cytosol)
   Genes: WP_068905036.1

5. Glucose dehydrogenase (ubiquinone-8 as acceptor) (periplasm)
   Ubiquinone-8 [cytosol] + D-Glucose [periplasm] + H2O [periplasm] → Ubiquinol-8 [cytosol] + D-Gluconate [periplasm] + H+ [periplasm]
   Genes: WP_068902497.1

6. D-lactate dehydrogenase
   D-Lactate + Ubiquinone-8 → Pyruvate + Ubiquinol-8  (cytosol)
   Genes: WP_068899752.1

7. L-Lactate dehydrogenase (ubiquinone), EC 1.1.2.3
   L-Lactate + Ubiquinone-8 → Pyruvate + Ubiquinol-8  (cytosol)
   Genes: WP_068899946.1

8. NADH dehydrogenase (ubiquinone-8 )
   H+ + Nicotinamide adenine dinucleotide - reduced + Ubiquinone-8 → Nicotinamide adenine dinucleotide + Ubiquinol-8  (cytosol)
   Genes: WP_068903401.1

9. NADPH Quinone Reductase (Ubiquinone-8)
   H+ + Nicotinamide adenine dinucleotide phosphate - reduced + Ubiquinone-8 → Nicotinamide adenine dinucleotide phosphate + Ubiquinol-8  (cytosol)
   Genes: WP_068905166.1

10. NAD transhydrogenase, EC 1.6.1.3
   Nicotinamide adenine dinucleotide + Nicotinamide adenine dinucleotide phosphate - reduced → Nicotinamide adenine dinucleotide - reduced + Nicotinamide adenine dinucleotide phosphate  (cytosol)
   Genes: WP_068901987.1 or (WP_068901415.1 and WP_068901418.1)

11. Succinate dehyrdogenase
   Flavin adenine dinucleotide reduced + Ubiquinone-8 → Flavin adenine dinucleotide oxidized + Ubiquinol-8  (cytosol)
   Genes: WP_068898676.1 and WP_068898678.1 and WP_068898680.1 and WP_068898682.1

12. Succinate dehydrogenase (irreversible)
   Ubiquinone-8 + Succinate → Fumarate + Ubiquinol-8  (cytosol)
   Genes: WP_068898676.1 and WP_068898678.1 and WP_068898680.1 and WP_068898682.1

13. NAD(P) transhydrogenase, EC 1.6.1.1
   Nicotinamide adenine dinucleotide - reduced [cytosol] + Nicotinamide adenine dinucleotide phosphate [cytosol] + 2 H+ [extracellular space] → 2 H+ [cytosol] + Nicotinamide adenine dinucleotide [cytosol] + Nicotinamide adenine dinucleotide phosphate - reduced [cytosol]
   Genes: WP_068901415.1 and WP_068901418.1

14. NAD(P) transhydrogenase (periplasm), EC 1.6.1.1
   Nicotinamide adenine dinucleotide - reduced [cytosol] + Nicotinamide adenine dinucleotide phosphate [cytosol] + 2 H+ [periplasm] → 2 H+ [cytosol] + Nicotinamide adenine dinucleotide [cytosol] + Nicotinamide adenine dinucleotide phosphate - reduced [cytosol]
   Genes: WP_068901415.1 and WP_068901418.1

15. Thioredoxin reductase (NADPH), EC 1.8.1.9
   H+ + Nicotinamide adenine dinucleotide phosphate - reduced + Oxidized thioredoxin → Nicotinamide adenine dinucleotide phosphate + Reduced thioredoxin  (cytosol)
   Genes: WP_068900586.1 or WP_068905352.1 or (WP_068900586.1 and WP_068904915.1) or (WP_068900586.1 and WP_068905352.1)

16. CYO1b
   0.5 O2 + 2 Ferrocytochrome c C42H53FeN8O6S2 → H2O + 2 Ferricytochrome c  (cytosol)
   Genes: (WP_068902064.1 and WP_068902066.1 and WP_068902067.1 and WP_068902180.1) or (WP_068903814.1 and WP_068903816.1 and WP_068903817.1 and WP_068903891.1)

17. CYO1 KT
   2 H+ [cytosol] + Ubiquinol-8 [cytosol] + 2 Ferricytochrome c [cytosol] → Ubiquinone-8 [cytosol] + 2 H+ [periplasm] + 2 Ferrocytochrome c C42H53FeN8O6S2 [cytosol]
   Genes: WP_068900788.1 and WP_068900790.1 and WP_068900792.1

18. Dimethyl sulfoxide reductase (Menaquinol 8) (periplasm)
   Menaquinol 8 [cytosol] + Dimethyl sulfoxide [periplasm] → Menaquinone 8 [cytosol] + Dimethyl sulfide [periplasm] + H2O [periplasm]

19. L-Lactate dehydrogenase (menaquinone), EC 1.1.2.3
   L-Lactate + Menaquinone 8 → Menaquinol 8 + Pyruvate  (cytosol)
   Genes: WP_068899946.1

20. Tetrathionate Dehydrogenase menaquinone 8  periplasm
   Menaquinol 8 [cytosol] + Tetrathionate [periplasm] → Menaquinone 8 [cytosol] + 2 H+ [periplasm] + 2 Thiosulfate [periplasm]

21. NADH dehydrogenase (menaquinone-8 & 0 protons)
   H+ + Menaquinone 8 + Nicotinamide adenine dinucleotide - reduced → Menaquinol 8 + Nicotinamide adenine dinucleotide  (cytosol)
   Genes: WP_068903401.1 or WP_068903933.1

22. Trimethylamine N-oxide reductase (menaquinol 8)
   Menaquinol 8 [cytosol] + H+ [extracellular space] + Trimethylamine N-oxide [extracellular space] → Menaquinone 8 [cytosol] + H2O [extracellular space] + Trimethylamine [extracellular space]
   Genes: WP_068905015.1 and WP_068905016.1

23. NADPH Quinone Reductase (Menaquinone-8)
   H+ + Menaquinone 8 + Nicotinamide adenine dinucleotide phosphate - reduced → Menaquinol 8 + Nicotinamide adenine dinucleotide phosphate  (cytosol)
   Genes: WP_068903933.1

24. Trimethylamine N-oxide reductase (menaquinol 8) (periplasm)
   Menaquinol 8 [cytosol] + H+ [periplasm] + Trimethylamine N-oxide [periplasm] → Menaquinone 8 [cytosol] + H2O [periplasm] + Trimethylamine [periplasm]
   Genes: WP_068905015.1 and WP_068905016.1

25. NADH dehydrogenase (demethylmenaquinone-8 & 0 protons)
   2-Demethylmenaquinone 8 + H+ + Nicotinamide adenine dinucleotide - reduced → 2-Demethylmenaquinol 8 + Nicotinamide adenine dinucleotide  (cytosol)
   Genes: WP_068903401.1

26. Trimethylamine N-oxide reductase (demethylmenaquinol 8)
   2-Demethylmenaquinol 8 [cytosol] + H+ [extracellular space] + Trimethylamine N-oxide [extracellular space] → 2-Demethylmenaquinone 8 [cytosol] + H2O [extracellular space] + Trimethylamine [extracellular space]
   Genes: WP_068905015.1 and WP_068905016.1

27. Trimethylamine N-oxide reductase (demethylmenaquinol 8) (periplasm)
   2-Demethylmenaquinol 8 [cytosol] + H+ [periplasm] + Trimethylamine N-oxide [periplasm] → 2-Demethylmenaquinone 8 [cytosol] + H2O [periplasm] + Trimethylamine [periplasm]
   Genes: WP_068905015.1 and WP_068905016.1

Genes: WP_068902064.1, WP_068902066.1, WP_068902067.1, WP_068902180.1, WP_068903814.1, WP_068903816.1, WP_068903817.1, WP_068903891.1, WP_068900788.1, WP_068900790.1, WP_068900792.1, WP_068899052.1, WP_068899319.1, WP_068899027.1, WP_068899029.1, WP_068899031.1, WP_068899033.1, WP_068905036.1, WP_068902497.1, WP_068899752.1, WP_068899946.1, WP_068903401.1, WP_068903933.1, WP_068905166.1, WP_068901987.1, WP_068901415.1, WP_068901418.1, WP_068898676.1, WP_068898678.1, WP_068898680.1, WP_068898682.1, WP_068905015.1, WP_068905016.1, WP_068900586.1, WP_068905352.1, WP_068904915.1